Glyoxylate and dicarboxylate metabolism in Acidovorax sp. (strain JS42)
Subsystem of Path2Models BMID000000140574, a genome-scale metabolic model of Acidovorax sp. (strain JS42). It holds 35 reactions and 82 genes.
The model assigns no subsystems; reactions are grouped by the KEGG pathway of their KEGG reaction, so a group may be only a fragment of its pathway. Arrows are two-way because the pipeline did not curate directions.

1. isocitrate hydro-lyase (cis-aconitate-forming), EC 4.2.1.3
   H2O + cis-aconitate(3-) <=> isocitrate(3-)  (intracellular)
   Genes: Ajs_1145 or Ajs_1634 or Ajs_2787

2. isocitrate glyoxylate-lyase (succinate-forming), EC 4.1.3.1
   isocitrate(3-) <=> succinate(2-) + glyoxylate  (intracellular)
   Genes: Ajs_2401

3. acetyl-CoA:glyoxylate C-acetyltransferase (thioester-hydrolysing, carboxymethyl-forming), EC 2.3.3.9, 4.1.3.2
   H2O + acetyl-CoA(4-) + glyoxylate <=> H(+) + CoA + (S)-malate  (intracellular)
   Genes: Ajs_0338 or MetaCyc_GHWE_339_MONOMER

4. (S)-malate:NAD+ oxidoreductase, EC 1.1.1.299, 1.1.1.37, 1.1.1.38
   H(+) + NADH(2-) + oxaloacetate <=> NAD(+) + (S)-malate  (intracellular)
   Genes: Ajs_2791 or MetaCyc_GHWE_2833_MONOMER

5. (S)-Malate:CoA ligase (ADP-forming), EC 6.2.1.9
   CoA + ATP + (S)-malate <=> (S)-malyl-CoA + ADP + phosphate  (intracellular)
   Genes: MetaCyc_GHWE_4111_MONOMER

6. (3S)-3-carboxy-3-hydroxypropanoyl-CoA glyoxylate-lyase (acetyl-CoA-forming), EC 4.1.3.24
   acetyl-CoA(4-) + glyoxylate <=> (S)-malyl-CoA  (intracellular)

7. D-Glycerate:NAD+ 2-oxidoreductase, EC 1.1.1.26, 1.1.1.29, 1.1.1.79, 1.1.1.81
   H(+) + NADH(2-) + 3-hydroxypyruvate <=> D-glycerate + NAD(+)  (intracellular)
   Genes: Ajs_1122 or Ajs_3758

8. D-Glycerate:NADP+ 2-oxidoreductase, EC 1.1.1.79, 1.1.1.81, 1.1.1.92
   H(+) + 3-hydroxypyruvate + NADPH <=> D-glycerate + NADP(+)  (intracellular)
   Genes: Ajs_1122 or Ajs_3758 or MetaCyc_GHWE_1130_MONOMER

9. (R)-Glycerate:NADP+ oxidoreductase, EC 1.1.1.60
   H(+) + 2-hydroxy-3-oxopropanoate + NADPH <=> D-glycerate + NADP(+)  (intracellular)
   Genes: MetaCyc_GHWE_419_MONOMER

10. glycolate:NADP+ oxidoreductase, EC 1.1.1.26, 1.1.1.79
   H(+) + NADPH + glyoxylate <=> glycolate + NADP(+)  (intracellular)
   Genes: Ajs_3758 or Ajs_0166 or Ajs_0168 or Ajs_0425 or Ajs_0513 or Ajs_3298

11. Glycolate:oxygen 2-oxidoreductase, EC 1.1.3.-, 1.1.3.15
   hydrogen peroxide + glyoxylate <=> glycolate + dioxygen  (intracellular)
   Genes: Ajs_0166 or Ajs_0168 or Ajs_0425 or Ajs_0513 or Ajs_3298 or Ajs_3758

12. 2-Phosphoglycolate phosphohydrolase, EC 3.1.3.18
   H2O + 2-phosphonatoglycolate(3-) <=> glycolate + phosphate  (intracellular)
   Genes: Ajs_0363 or Ajs_2461 or Ajs_3288 or MetaCyc_GHWE_364_MONOMER or MetaCyc_GHWE_2493_MONOMER

13. Glycolate:NAD+ oxidoreductase, EC 1.1.1.26, 1.1.1.29, 1.1.1.79
   H(+) + NADH(2-) + glyoxylate <=> glycolate + NAD(+)  (intracellular)
   Genes: Ajs_0166 or Ajs_0168 or Ajs_0425 or Ajs_0513 or Ajs_3298 or Ajs_3758

14. glycolate:acceptor 2-oxidoreductase, EC 1.1.99.14
   AH2 + glyoxylate <=> glycolate + an oxidized electron acceptor  (intracellular)
   Genes: Ajs_0166 or Ajs_0168 or Ajs_0425 or Ajs_0513 or Ajs_3298 or Ajs_3758 or MetaCyc_GHWE_168_MONOMER

15. Formate:NAD+ oxidoreductase, EC 1.2.1.2
   formate + NAD(+) <=> NADH(2-) + CO(2)  (intracellular)
   Genes: Ajs_3461 or Ajs_3463 or Ajs_3464 or Ajs_3470 or MetaCyc_GHWE_3504_MONOMER or MetaCyc_GHWE_3515_MONOMER or MetaCyc_GHWE_3506_MONOMER

16. glycine synthase, EC 1.4.4.2, 1.8.1.4, 2.1.2.10
   glycine + (6S)-5,6,7,8-tetrahydrofolate + NAD(+) <=> NADH(2-) + CO(2) + NH4(+) + (6R)-5,10-methylenetetrahydrofolate  (intracellular)
   Genes: Ajs_1937 or Ajs_1938 or MetaCyc_GHWE_2121_MONOMER

17. Formate:ferricytochrome-b1 oxidoreductase, EC 1.2.2.1
   H(+) + CO(2) + ferrocytochrome b1 <=> formate + ferricytochrome b1  (intracellular)
   Genes: MetaCyc_GHWE_3504_MONOMER or MetaCyc_GHWE_3515_MONOMER

18. N-Formyl-L-glutamate amidohydrolase, EC 3.5.1.68
   formate + L-glutamate <=> N-formyl-L-glutamate(2-) + H2O  (intracellular)
   Genes: Ajs_0856 or Ajs_1666 or Ajs_3995 or MetaCyc_GHWE_860_MONOMER or MetaCyc_GHWE_1687_MONOMER or MetaCyc_GHWE_4058_MONOMER

19. 10-Formyltetrahydrofolate amidohydrolase, EC 3.5.1.10
   H2O + 10-formyltetrahydrofolate(2-) <=> H(+) + formate + (6S)-5,6,7,8-tetrahydrofolate  (intracellular)
   Genes: Ajs_0428 or MetaCyc_GHWE_430_MONOMER

20. 5,10-Methylenetetrahydrofolate:glycine hydroxymethyltransferase, EC 2.1.2.1
   (6R)-5,10-methylenetetrahydrofolate + H2O + glycine <=> L-serine + (6S)-5,6,7,8-tetrahydrofolate  (intracellular)
   Genes: Ajs_1660 or Ajs_1938 or MetaCyc_GHWE_1681_MONOMER

21. L-Serine:glyoxylate aminotransferase, EC 2.6.1.45
   L-serine + glyoxylate <=> glycine + 3-hydroxypyruvate  (intracellular)
   Genes: Ajs_1660 or MetaCyc_GHWE_424_MONOMER

22. hydroxypyruvate aldose-ketose-isomerase, EC 5.3.1.22
   3-hydroxypyruvate <=> 2-hydroxy-3-oxopropanoate  (intracellular)
   Genes: Ajs_1815 or MetaCyc_GHWE_1839_MONOMER

23. meso-tartrate:NAD+ oxidoreductase, EC 1.1.1.93, 1.3.1.7
   H(+) + NADH(2-) + 2-hydroxy-3-oxosuccinate(2-) <=> (2R,3S)-tartrate + NAD(+)  (intracellular)
   Genes: Ajs_1120 or Ajs_2860 or MetaCyc_GHWE_1128_MONOMER or MetaCyc_GHWE_2902_MONOMER

24. R06180, EC 1.1.1.93
   H(+) + NADH(2-) + 2-hydroxy-3-oxosuccinate(2-) <=> NAD(+) + L-tartrate  (intracellular)
   Genes: Ajs_1120 or Ajs_2860 or MetaCyc_GHWE_1128_MONOMER or MetaCyc_GHWE_2902_MONOMER

25. L-Glutamate:ammonia ligase (ADP-forming), EC 6.3.1.2
   H(+) + L-glutamine zwitterion + ADP + phosphate <=> NH4(+) + ATP + L-glutamate  (intracellular)
   Genes: Ajs_1189 or Ajs_3863 or MetaCyc_GHWE_1202_MONOMER

26. hydrogen-peroxide:hydrogen-peroxide oxidoreductase, EC 1.11.1.21, 1.11.1.6
   2 H2O + dioxygen <=> 2 hydrogen peroxide  (intracellular)
   Genes: Ajs_1958 or Ajs_3310 or MetaCyc_GHWE_1982_MONOMER or MetaCyc_GHWE_3353_MONOMER

27. D-Ribulose 1,5-bisphosphate oxygenase, EC 4.1.1.-, 4.1.1.39
   2 H(+) + 3-phospho-D-glycerate + 2-phosphonatoglycolate(3-) <=> D-ribulose 1,5-bisphosphate(4-) + dioxygen  (intracellular)
   Genes: Ajs_0260 or Ajs_3316

28. (R)-3-Hydroxybutanoyl-CoA:NADP+ oxidoreductase, EC 1.1.1.36
   H(+) + acetoacetyl-CoA(4-) + NADPH <=> (R)-3-hydroxybutanoyl-CoA(4-) + NADP(+)  (intracellular)
   Genes: Ajs_2072

29. (3R)-3-Hydroxybutanoyl-CoA hydro-lyase, EC 1.1.1.36, 4.2.1.55
   H2O + crotonoyl-CoA(4-) <=> (R)-3-hydroxybutanoyl-CoA(4-)  (intracellular)

30. 4-hydroxy-2-oxoglutarate glyoxylate-lyase (pyruvate-forming), EC 4.1.1.3, 4.1.2.14, 4.1.3.16
   pyruvate + glyoxylate <=> 4-hydroxy-2-oxoglutarate(2-)  (intracellular)
   Genes: Ajs_2048

31. citrate hydro-lyase (cis-aconitate-forming), EC 4.2.1.3, 4.2.1.4
   H2O + cis-aconitate(3-) <=> citrate  (intracellular)
   Genes: Ajs_1145 or Ajs_1634 or Ajs_2787 or MetaCyc_GHWE_1153_MONOMER or MetaCyc_GHWE_1655_MONOMER or MetaCyc_GHWE_2829_MONOMER

32. acetyl-CoA:oxaloacetate C-acetyltransferase (thioester-hydrolysing), EC 2.3.3.1, 2.3.3.3, 4.1.3.7
   H2O + acetyl-CoA(4-) + oxaloacetate <=> H(+) + CoA + citrate  (intracellular)
   Genes: Ajs_2798 or Ajs_0114 or Ajs_2789 or MetaCyc_GHWE_2840_MONOMER

33. Acetyl-CoA:acetyl-CoA C-acetyltransferase, EC 2.3.1.16, 2.3.1.9
   CoA + acetoacetyl-CoA(4-) <=> 2 acetyl-CoA(4-)  (intracellular)
   Genes: Ajs_0014 or Ajs_0105 or Ajs_0124 or Ajs_1685 or Ajs_1931 or Ajs_2073 or Ajs_2317 or Ajs_3548 or Ajs_3738 or Ajs_3776

34. (R)-Methylmalonyl-CoA CoA-carbonylmutase, EC 5.4.99.2
   succinyl-CoA(5-) <=> (R)-methylmalonyl-CoA(5-)  (intracellular)
   Genes: Ajs_2040

35. Propanoyl-CoA:carbon-dioxide ligase (ADP-forming), EC 6.4.1.3
   H(+) + (S)-methylmalonyl-CoA(5-) + ADP + phosphate <=> ATP + bicarbonate + propionyl-CoA(4-)  (intracellular)
   Genes: Ajs_2042 or Ajs_2043